A KEGG organism pathway
Organism: Musicola paradisiaca (Prokaryotes > Bacteria > Enterobacteria > Musicola)
Derived from the reference map by orthology, which does not show that the pathway is active here.

Reactions
* Acrylamide => Acrylic acid. Acrylic acid + Ammonia <=> Acrylamide + H2O (R05551, EC 3.5.1.4). Catalysed by amidase: Dd703_1839.
* 2-Phenylacetamide => Phenylacetic acid. 2-Phenylacetamide + H2O <=> Phenylacetic acid + Ammonia (R02540, EC 3.5.1.4). Catalysed by amidase: Dd703_1839.
* Phenylacetonitrile => Phenylacetic acid. Phenylacetonitrile + 2 H2O <=> Phenylacetic acid + Ammonia (R07855, EC 3.5.5.1). Catalysed by nitrilase: Dd703_3697.

Other genes on the map
* Dd703_0804: Acetamidase/Formamidase

Name of this pathway: Styrene degradation - Musicola paradisiaca
KEGG pathway dda00643
Class: Metabolism > Xenobiotics biodegradation and metabolism
